# Cationic antimicrobial peptide (CAMP) resistance - Lactiplantibacillus paraplantarum
KEGG pathway lpx01503
Organism: Lactiplantibacillus paraplantarum (Prokaryotes > Bacteria > Bacilli > Lactiplantibacillus)
Genes are placed on KEGG's reference pathway by orthology. The organism may not use every step.
Class: Human Diseases > Drug resistance: antimicrobial

[Interactions and regulation (reference wiring, genes placed by orthology)]
* ASU28_08735 [dltD] binds ASU28_08745 [dltB].
* ASU28_05725 [dltC]/ASU28_08740 [dltC] binds D-Alanine.

[Genes]
* ASU28_08675: N-acetylmuramoyl-L-alanine amidase [K01448; EC 3.5.1.28]
* ASU28_00275: serine protease [K04771; EC 3.4.21.107]
* ASU28_08750: D-alanine--poly(phosphoribitol) ligase [K03367; EC 6.1.1.13]
* ASU28_08745: D-alanyl-lipoteichoic acid biosynthesis protein DltB [K03739]
* ASU28_05725: D-alanine--poly(phosphoribitol) ligase subunit 2 [K14188; EC 6.1.1.13]
* ASU28_08740: D-alanine--poly(phosphoribitol) ligase subunit 2 [K14188; EC 6.1.1.13]
* ASU28_08735: D-alanyl-lipoteichoic acid biosynthesis protein DltD [K03740]
* ASU28_04175: hypothetical protein [K14205; EC 2.3.2.3]
